Purine salvage in Catellatospora IY07-71

Genome GCF_018326265.1 (Actinomycetota); 4 of 5 orthologous groups present.

- DeoD, Purine-nucleoside phosphorylase (COG0813; EC 2.4.2.1): CS0771_RS05725 (WP_212840086.1, 236 aa)
  (1) a purine D-ribonucleoside + phosphate = a purine nucleobase + alpha-D-ribose 1-phosphate. (2) a purine 2'-deoxy-D-ribonucleoside + phosphate = a purine nucleobase + 2-deoxy-alpha-D-ribose 1-phosphate
- XapA, Purine nucleoside phosphorylase (COG0005; EC 2.4.2.1): CS0771_RS27700 (WP_212843734.1, 267 aa)
  (1) a purine D-ribonucleoside + phosphate = a purine nucleobase + alpha-D-ribose 1-phosphate. (2) a purine 2'-deoxy-D-ribonucleoside + phosphate = a purine nucleobase + 2-deoxy-alpha-D-ribose 1-phosphate
- Apt, Adenine/guanine phosphoribosyltransferases (COG0503; EC 2.4.2.7): CS0771_RS18320 (WP_256442817.1, 186 aa)
  AMP + diphosphate = 5-phospho-alpha-D-ribose 1-diphosphate + adenine
- HptA, Hypoxanthine-guanine phosphoribosyltransferase (COG0634; EC 2.4.2.8): CS0771_RS05430 (WP_212840046.1, 187 aa)
  IMP + diphosphate = hypoxanthine + 5-phospho-alpha-D-ribose 1-diphosphate
Not found in this genome: Hpt1 (COG2236)
